Hypothesized pathways in pathogenesis of cardiovascular disease
Organism: Bos taurus. WikiPathways WP3668.
This pathway was inferred from Homo sapiens pathway WP3668.gpml (WP3668_r142021) with a 100.0% conversion rate.
Classified as: cardiomyopathy; atherosclerosis; cardiovascular system disease; cardiovascular system disease pathway; endocardial cell; Kawasaki disease; disease pathway; aortic aneurysm; heart valve disease; cardiomyopathy pathway; hypertension

The pathways hypothesized to be involved in cardiovascular diseases begin with LTBPs and fibrillins activating a TGFBR complex. The complex can begin the canonical TGFB pathway involving SMAD proteins that target gene expression for proteins involved in endocardial and epicardial EMT, neural crest migration, ECM remodeling, cell differentiation, development and maintenance of cardiovascular structure and function. The non-canonical TGFB pathway involves the calcium-calneurin signaling pathway that also affects those functions. The TGFBR complex also activates SHCA and Tak1, which promote the function of a complex (ERK1/2, JNK1, and p38) to regulate the previously mentioned cell functions and influence the development of cardiovascular diseases. These diseases are additionally influenced by a signaling pathway involving the activation of TGFB ligands, receptors, activators, and effectors by ANG2/AT1/2R complex. This pathway is based on figure 1 from Doetschman et al.


Proteins on this pathway have targeted assays available via the CPTAC Assay Portal.

Interactions:
- (FBN1, LTBP1, FBN2, FBN3, LTBP2) -> TGFBR3
- (FBN1, LTBP1, FBN2, FBN3, LTBP2) -> TGFBR2:TGFBR1:SMAD2 {P}:SMAD3 {P} complex
- TGFBR3 -> TGFBR2:TGFBR1:SMAD2 {P}:SMAD3 {P} complex
- TGFBR2:TGFBR1:SMAD2 {P}:SMAD3 {P} complex binds SMAD4
- TGFBR2:TGFBR1:SMAD2 {P}:SMAD3 {P} complex -> [Calcium calneurin pathway]
- [Calcium calneurin pathway] -> (Development and maintenance of cardiovascular structure and function, ECM remodeling, Endocardial and epicardial EMT, Neural crest migration, Cell differentiation)
- (Development and maintenance of cardiovascular structure and function, ECM remodeling, Endocardial and epicardial EMT, Neural crest migration, Cell differentiation) -> (Heart valve disease, Cardiomyopathy, Aortic aneurysm, Hypertension, Atherosclerosis, Kawasaki disease)
- ANGPT2:AGTR1 complex -> MAPK3:MAPK8:MAPK1:MAPK14 complex
- ANGPT2:AGTR1 complex -> TGFB ligands, Receptors, Activators, Effectors
- MAPK3:MAPK8:MAPK1:MAPK14 complex -> (Development and maintenance of cardiovascular structure and function, ECM remodeling, Endocardial and epicardial EMT, Neural crest migration, Cell differentiation)
- MAPK3:MAPK8:MAPK1:MAPK14 complex -> (Heart valve disease, Cardiomyopathy, Aortic aneurysm, Hypertension, Atherosclerosis, Kawasaki disease)
- TGFB ligands, Receptors, Activators, Effectors -> (Heart valve disease, Cardiomyopathy, Aortic aneurysm, Hypertension, Atherosclerosis, Kawasaki disease)
- ENG -> TGFBR2:TGFBR1:SMAD2 {P}:SMAD3 {P} complex
- TGFBR1 -> SHC1
- TGFBR1 -> NR2C2
- SHC1 -> MAPK3:MAPK8:MAPK1:MAPK14 complex
- NR2C2 -> MAPK14
- FLNA binds TGFBR2:TGFBR1:SMAD2 {P}:SMAD3 {P} complex
- (SMAD4, SMAD2 {P}, SMAD3 {P}) drives transcription or translation of (POSTN, RUNX2, CCN2, SERPINE1)

Genes and proteins (25): MAPK3, SMAD4, MAPK8, MAPK1, TGFBR2, POSTN, SHC1, RUNX2, FBN1, CCN2, NR2C2, LTBP1, MAPK14, ANGPT2, ENG, TGFBR3, TGFBR1, SMAD2, SMAD3, AGTR1, SERPINE1, FBN2, FBN3, LTBP2, FLNA

Linked pathways: Calcium calneurin pathway
Diagram labels: Actin cytoskeleton; Target gene expression
Notes on components:
- FBN1: Firbrillins Not Specified
- LTBP1: LTBP Not Specified
- AGTR1: Identifier Not Found
- FBN2: Firbrillins Not Specified
- FBN3: Firbrillins Not Specified
- LTBP2: LTBP Not Specified
References:
- Doetschman T et al. (2012) Transforming growth factor beta signaling in adult cardiovascular diseases and repair. Cell Tissue Res. PMID 21953136